Organism: Acer truncatum
Source: MapMan bin assignment (PLAZA 5.0)

Protein factor (4):
Atru.chr11.1139, Atru.chr10.510, Atru.chr10.2082, Atru.chr10.2093

Protein factor (1):
Atru.chr1.3223

Protein factor (2):
Atru.chr4.1467, Atru.chr4.1493

Protein factor (1):
Atru.chr1.2928

Protein factor (2):
Atru.chr6.3011, Atru.chr9.1814

MapMan bin: RNA processing > pre-mRNA splicing > U2-type-intron-specific major spliceosome > U5 small nuclear ribonucleoprotein particle (snRNP)
Identifier: 16.2.1.4
Parent bin: RNA processing > pre-mRNA splicing > U2-type-intron-specific major spliceosome
Child terms with annotated genes: RNA processing > pre-mRNA splicing > U2-type-intron-specific major spliceosome > U5 small nuclear ribonucleoprotein particle (snRNP) > protein factor (U5-15kDa/YLS8) (4); RNA processing > pre-mRNA splicing > U2-type-intron-specific major spliceosome > U5 small nuclear ribonucleoprotein particle (snRNP) > protein factor (SNU114/U5-116kDa) (1); RNA processing > pre-mRNA splicing > U2-type-intron-specific major spliceosome > U5 small nuclear ribonucleoprotein particle (snRNP) > protein factor (snRNP40/U5-40kDa) (2); RNA processing > pre-mRNA splicing > U2-type-intron-specific major spliceosome > U5 small nuclear ribonucleoprotein particle (snRNP) > protein factor (PRPF8/SUS2) (1); RNA processing > pre-mRNA splicing > U2-type-intron-specific major spliceosome > U5 small nuclear ribonucleoprotein particle (snRNP) > protein factor (PRPF6/PRP1/STA1) (2)
